Exchange and demand reactions in Faecalibacillus faecis
Subsystem of 2126739.4 (emmamglass/ProbioticsAndWomensHealth), a genome-scale metabolic model of Faecalibacillus faecis. It holds 53 reactions.

Boundary reactions, extracellular, both ways: K+; Phosphate; Folate; Trithionate; Cl-; L-Phenylalanine; Fe2+; L-Proline; Pyridoxol; L-Histidine; BIOT; Thiamin; Deoxycytidine; Nitrate; L-Valine; Mg; Ca2+; Adenosine; Thyminose; Inosine; Riboflavin; L-Tryptophan; L-Leucine; H2O; Mn2+; PAN; Co2+; Nicotinamide; Sulfate; L-Tyrosine; L-Methionine; Na+; Tetrathionate; methymenaquinol 7; H+; Nitrite; Sulfite; D-glucose-6-phosphate; Ubiquinol-8; L-Alanine; L-Arginine; L-Asparagine; L-Aspartate; L-Cysteine; L-Glutamine; L-Glutamate; Glycine; L-Isoleucine; L-Lysine; L-Serine; L-Threonine; D-Glucose.

Boundary reactions, cytosol, leaves the system: Biomass.